Chorismate biosynthesis in Aspergillus carbonarius ITEM 5010

Class: Metabolic intermediate biosynthesis. Proteins placed by automatic annotation (unreviewed entries).

Sub-pathway: chorismate from D-erythrose 4-phosphate and phosphoenolpyruvate
Step 1 of 7: 3-deoxy-7-phosphoheptulonate synthase (EC 2.5.1.54). Genes: ASPCADRAFT_205269 (A0A1R3RU61)
  D-erythrose 4-phosphate + phosphoenolpyruvate + H2O = 7-phospho-2-dehydro-3-deoxy-D-arabino-heptonate + phosphate [RHEA:14717]
Step 6 of 7: 3-phosphoshikimate 1-carboxyvinyltransferase (EC 2.5.1.19); 3-dehydroquinate synthase (EC 4.2.3.4); 3-dehydroquinate dehydratase (EC 4.2.1.10); shikimate dehydrogenase (NADP(+)) (EC 1.1.1.25); shikimate kinase (EC 2.7.1.71). Genes: ASPCADRAFT_202547 (A0A1R3S1Z4)
  3-phosphoshikimate + phosphoenolpyruvate = 5-O-(1-carboxyvinyl)-3-phosphoshikimate + phosphate [RHEA:21256]
  7-phospho-2-dehydro-3-deoxy-D-arabino-heptonate = 3-dehydroquinate + phosphate [RHEA:21968]
  3-dehydroquinate = 3-dehydroshikimate + H2O [RHEA:21096]
  shikimate + NADP(+) = 3-dehydroshikimate + NADPH + H(+) [RHEA:17737]
  shikimate + ATP = 3-phosphoshikimate + ADP + H(+) [RHEA:13121]
Step 7 of 7: chorismate synthase (EC 4.2.3.5). Genes: ASPCADRAFT_205811 (A0A1R3RRB3)
  5-O-(1-carboxyvinyl)-3-phosphoshikimate = chorismate + phosphate [RHEA:21020]
